# Arsenophonus nasoniae aNv_CH

Carbohydrate-active enzymes of this genome, by CAZy family (locus or protein name [GenBank protein]).
Taxonomy ID: 638
Lineage: cellular organisms; Bacteria; Pseudomonadati; Pseudomonadota; Gammaproteobacteria; Enterobacterales; Morganellaceae; Arsenophonus
Glycoside Hydrolases (GH) in 45 proteins; GlycosylTransferases (GT) in 37 proteins; Carbohydrate Esterases (CE) in 2 proteins; Auxiliary Activitys (AA) in 6 proteins; Carbohydrate-Binding Modules (CBM) in 4 proteins

GH3
  QE197_10605 (NagZ) [WGM09344.1]
  QE197_17040 [WGM10453.1]
GH23
  QE197_03555 (MltC) [WGM11443.1]
  QE197_15530 (SltY) (fragment) [WGM10213.1]
  QE197_06695 [WGM11988.1]
  QE197_21500 [WGM13012.1]
  QE197_12860 (MltF) [WGM09752.1]
  QE197_10895 [WGM09392.1]
  QE197_14910 [WGM12690.1]
  QE197_15525 (fragment) [WGM10212.1]
GH23+CBM50+CBM50
  QE197_16000 (MltD) [WGM10285.1]
GH24
  QE197_25510 [WGM13818.1]
  QE197_25790 [WGM13918.1]
  QE197_25100 [WGM13791.1]
  QE197_24515 [WGM13673.1]
  QE197_24780 [WGM13736.1]
  QE197_11750 [WGM09547.1]
  QE197_24405 [WGM13595.1]
  QE197_07465 [WGM12121.1]
  QE197_21280 [WGM13135.1]
  QE197_13120 [WGM09796.1]
  QE197_01495 [WGM11093.1]
  QE197_17605 [WGM10549.1]
  QE197_08695 [WGM12332.1]
  QE197_12120 [WGM09619.1]
  QE197_12490 [WGM09682.1]
  QE197_15830 [WGM10257.1]
  QE197_09715 [WGM12511.1]
  QE197_11015 [WGM09415.1]
  QE197_14580 [WGM10058.1]
  QE197_04345 [WGM11584.1]
  QE197_04725 [WGM11646.1]
GH36
  QE197_13775 [WGM09914.1]
GH39
  QE197_13810 [WGM09920.1]
GH65
  QE197_17100 [WGM10464.1]
GH68
  QE197_14755 [WGM10091.1]
  QE197_03470 [WGM11430.1]
GH73
  QE197_06080 (FlgJ) [WGM11877.1]
GH103
  QE197_07805 [WGM12183.1]
GHnc
  QE197_25740 [WGM13874.1]
  QE197_21675 [WGM13039.1]
  QE197_22290 [WGM13305.1]
  QE197_22840 [WGM13411.1]
  QE197_17900 [WGM10598.1]
  QE197_10640 (MltG) [WGM09351.1]
GT2
  QE197_15675 (fragment) [WGM10233.1]
  QE197_13015 [WGM12674.1]
  QE197_11640 [WGM09526.1]
  QE197_17115 [WGM10466.1]
  QE197_06005 [WGM11868.1]
  QE197_24685 [WGM13654.1]
  QE197_06740 (ArnC) [WGM11996.1]
  QE197_20740 [WGM12836.1]
  QE197_02760 [WGM11303.1]
  QE197_15660 (fragment) [WGM10231.1]
GT4
  QE197_06560 (fragment) [WGM12602.1]
  QE197_20735 [WGM12835.1]
  QE197_02725 [WGM11297.1]
  QE197_02865 [WGM11323.1]
  QE197_05700 [WGM11817.1]
GT8
  QE197_02855 (WaaO) [WGM11321.1]
  QE197_02850 [WGM11320.1]
  QE197_06550 [WGM11961.1]
GT9
  QE197_02870 (RfaQ) [WGM11324.1]
  QE197_02815 (RfaF) [WGM11314.1]
  QE197_02820 (RfaC) [WGM11315.1]
GT19
  QE197_02190 (LpxB) [WGM12562.1]
GT25
  QE197_06555 [WGM11962.1]
GT26
  QE197_00375 (WecG) [WGM10899.1]
GT28
  QE197_14060 (MurG) [WGM09967.1]
GT30
  QE197_02830 (WaaA) [WGM11316.1]
GT32
  QE197_10835 [WGM09380.1]
GT51
  QE197_02365 (MrcA) [WGM11234.1]
  QE197_17255 (MtgA) [WGM10490.1]
  QE197_16060 (MrcB) [WGM10294.1]
GT56
  QE197_00365 [WGM10897.1]
GT83
  QE197_06755 (ArnT) [WGM11999.1]
GT119
  QE197_04080 (MrdB) [WGM11532.1]
  QE197_14065 (FtsW) [WGM09968.1]
GT120
  QE197_00370 (WzyE) [WGM10898.1]
GT121
  QE197_02845 (RfaL) [WGM11319.1]
GTnc
  QE197_17110 [WGM10465.1]
CE9
  QE197_04495 (NagA) [WGM11608.1]
CE11
  QE197_14030 (LpxC) [WGM09962.1]
AA10
  QE197_07730 [WGM12172.1]
  QE197_14275 [WGM10004.1]
  QE197_06285 [WGM11911.1]
  QE197_10390 [WGM09307.1]
  QE197_07285 (fragment) [WGM12087.1]
  QE197_09330 [WGM12444.1]
CBM50
  QE197_16430 (NlpD) [WGM10356.1]
  QE197_12275 (LysM) [WGM09648.1]
  QE197_07680 (MepM) [WGM12162.1]